D-alanine biosynthesis in beta proteobacterium KB13

Class: Amino-acid biosynthesis. Proteins placed by automatic annotation (unreviewed entries).

Sub-pathway: D-alanine from L-alanine
Step 1 of 1: alanine racemase (EC 5.1.1.1). Genes: alr (KB13_1024, B6BU54)
  L-alanine = D-alanine [RHEA:20249]
